PHAs Metabolism in Methylophaga thiooxydans DMS010
Subsystem of EMBL GEMs Methylophaga thiooxydans DMS010, a genome-scale metabolic model of Methylophaga thiooxydans DMS010. It holds 10 reactions and 1 gene.
The model file names no subsystems; reactions are grouped by the subsystem or pathway that their identifiers have in BiGG, VMH, KEGG or MetaCyc, so a group may be only a fragment of its pathway.

1. 3 Hydroxyacyl ACPCoA Transacylase
   (R)-3-Hydroxydecanoyl-[acyl-carrier protein] + Coenzyme A <-> Acyl carrier protein + (R)-Hydroxydecanoyl-CoA  (cytosol)

2. 3 Hydroxyacyl ACPCoA Transacylase
   (R)-3-Hydroxydodecanoyl-[acyl-carrier protein] + Coenzyme A <-> Acyl carrier protein + (R)-3-Hydroxydodecanoyl-CoA  (cytosol)

3. 3 Hydroxyacyl ACPCoA Transacylase
   (R)-3-Hydroxytetradecanoyl-[acyl-carrier protein] + Coenzyme A <-> Acyl carrier protein + (R)-3-hydroxytetradecanoyl-coa  (cytosol)

4. 3 Hydroxyacyl ACPCoA Transacylase
   (R)-3-Hydroxyhexanoyl-[acyl-carrier protein] + Coenzyme A <-> Acyl carrier protein + (R)-Hydroxyhexanoyl-CoA  (cytosol)

5. 3 Hydroxyacyl ACPCoA Transacylase
   (R)-3-Hydroxyoctanoyl-[acyl-carrier protein] + Coenzyme A <-> Acyl carrier protein + (R)-Hydroxyoctanoyl-CoA  (cytosol)

6. 3R  3 Hydroxyacyl CoANADP oxidoreductase, EC 1.1.1.36
   3-Oxooctanoyl-CoA + H+ + Nicotinamide adenine dinucleotide phosphate - reduced <-> Nicotinamide adenine dinucleotide phosphate + (R)-Hydroxyoctanoyl-CoA  (cytosol)
   Genes: WP_008291856.1

7. 3R  3 Hydroxyacyl CoANADP oxidoreductase, EC 1.1.1.36
   3-Oxohexanoyl-CoA + H+ + Nicotinamide adenine dinucleotide phosphate - reduced <-> Nicotinamide adenine dinucleotide phosphate + (R)-Hydroxyhexanoyl-CoA  (cytosol)
   Genes: WP_008291856.1

8. 3R  3 Hydroxyacyl CoANADP oxidoreductase, EC 1.1.1.36
   3-Oxotetradecanoyl-CoA + H+ + Nicotinamide adenine dinucleotide phosphate - reduced <-> Nicotinamide adenine dinucleotide phosphate + (R)-3-hydroxytetradecanoyl-coa  (cytosol)
   Genes: WP_008291856.1

9. R  Hydroxyacyl CoANADP oxidoreductase
   3-Oxododecanoyl-CoA + H+ + Nicotinamide adenine dinucleotide phosphate - reduced <-> Nicotinamide adenine dinucleotide phosphate + (R)-3-Hydroxydodecanoyl-CoA  (cytosol)
   Genes: WP_008291856.1

10. 3R  3 Hydroxyacyl CoANADP oxidoreductase, EC 1.1.1.36
   3-Oxodecanoyl-CoA + H+ + Nicotinamide adenine dinucleotide phosphate - reduced <-> Nicotinamide adenine dinucleotide phosphate + (R)-Hydroxydecanoyl-CoA  (cytosol)
   Genes: WP_008291856.1